Alternate Carbon Metabolism in Rhizobium favelukesii LPU83
Subsystem of EMBL GEMs Rhizobium favelukesii LPU83, a genome-scale metabolic model of Rhizobium favelukesii LPU83. It holds 127 reactions and 119 genes.
The model file names no subsystems; reactions are grouped by the subsystem or pathway that their identifiers have in BiGG, VMH, KEGG or MetaCyc, so a group may be only a fragment of its pathway.

- H+ + NADH + 2-Dehydro-D-gluconate => D-Gluconate + NAD+ in the cytosol. 2-dehydro-D-gluconate reductase (NADH), encoded by WP_024315671.1.
- 5-Dehydro-D-gluconate + H+ + NADPH <=> D-Gluconate + NADP+ in the cytosol. 5-dehydro-D-gluconate reductase (EC 1.1.1.69), encoded by WP_024318552.1.
- ATP + D-Gluconate => 6-Phospho-D-gluconate + ADP + H+ in the cytosol. Gluconokinase (EC 2.7.1.12), encoded by WP_024312946.1 or WP_024318551.1.
- H+ + NADPH + 2-Dehydro-D-gluconate => D-Gluconate + NADP+ in the cytosol. 2-dehydro-D-gluconate reductase (NADPH) (EC 1.1.1.215), encoded by WP_024315671.1.
- D-Ribulose 5-phosphate <=> D-Arabinose 5-phosphate in the cytosol. Arabinose-5-phosphate isomerase (EC 5.3.1.13), encoded by WP_024318211.1.
- N-acetylmuramate 6-phosphate + H2O => N-Acetyl-D-glucosamine 6-phosphate + D-Lactate in the cytosol. N-acetylmuramate 6-phosphate hydrolase (EC 4.2.1.126), no gene assigned.
- N-Acetyl-D-glucosamine 6-phosphate + H2O => Acetate + D-Glucosamine 6-phosphate in the cytosol. N-acetylglucosamine-6-phosphate deacetylase (EC 3.5.1.25), encoded by WP_024313326.1.
- N-Acetyl-D-mannosamine 6-phosphate <=> N-Acetyl-D-glucosamine 6-phosphate in the cytosol. N-acetylmannosamine 6-phosphate epimerase (EC 5.1.3.9), encoded by WP_024314428.1.
- N-Acetylneuraminate => N-Acetyl-D-mannosamine + Pyruvate in the cytosol. N-Acetylneuraminate lyase (EC 4.1.3.3), encoded by WP_024316125.1.
- N-Acetyl-D-mannosamine + ATP => N-Acetyl-D-mannosamine 6-phosphate + ADP + H+ in the cytosol. N-acetyl-D-mannosamine kinase (EC 2.7.1.60), no gene assigned.
- 2-Dehydro-3-deoxy-D-galactonate 6-phosphate <=> Glyceraldehyde 3-phosphate + Pyruvate in the cytosol. 2-dehydro-3-deoxy-6-phosphogalactonate aldolase (EC 4.1.2.55), encoded by WP_024314319.1.
- Methylisocitrate <=> Pyruvate + Succinate in the cytosol. Methylisocitrate lyase (EC 4.1.3.30), encoded by WP_024314560.1.
- Adenosine + H2O => Adenine + D-Ribose in the cytosol. Adenosine hydrolase (EC 3.2.2.8), encoded by WP_024312916.1.
- ATP + D-Ribose => ADP + H+ + Alpha-D-Ribose 5-phosphate in the cytosol. Ribokinase (EC 2.7.1.15), encoded by WP_024312767.1 or WP_024314545.1 or WP_024314662.1.
- Alpha-D-Ribose 1-phosphate <=> Alpha-D-Ribose 5-phosphate in the cytosol. Phosphopentomutase (EC 5.4.2, 5.4.2.2, 5.4.2.7), encoded by WP_024313417.1 or WP_024315878.1.
- Methanol + NAD+ <=> Formaldehyde + H+ + NADH in the cytosol. Alcohol dehydrogenase (methanol) (EC 1.1.1.244), encoded by WP_024315350.1.
- D-Glyceraldehyde + H+ + NADH <=> Glycerol + NAD+ in the cytosol. Alcohol dehydrogenase (glycerol) (EC 1.1.1.72), encoded by WP_024312687.1 or WP_024313655.1 or WP_024315930.1.
- ATP + Glycerol => ADP + Glycerol 3-phosphate + H+ in the cytosol. Glycerol kinase (EC 2.7.1.30), encoded by WP_024313965.1 or WP_024314066.1 or WP_024315594.1.
- Glycerol 3-phosphate + NADP+ <=> Dihydroxyacetone phosphate + H+ + NADPH in the cytosol. Glycerol-3-phosphate dehydrogenase (NADP) (EC 1.1.1.94), encoded by WP_024316808.1.
- L-Fuculose 1-phosphate <=> Dihydroxyacetone phosphate + L-Lactaldehyde in the cytosol. L-fuculose 1-phosphate aldolase (EC 4.1.2.17), encoded by WP_024315584.1.
- L-Rhamnulose 1-phosphate <=> Dihydroxyacetone phosphate + L-Lactaldehyde in the cytosol. Rhamnulose-1-phosphate aldolase (EC 4.1.2.19), no gene assigned.
- H2O + L-Lactaldehyde + NAD+ => 2 H+ + L-Lactate + NADH in the cytosol. Lactaldehyde dehydrogenase (EC 1.2.1.22), encoded by WP_024312687.1 or WP_024313656.1 or WP_024315222.1 or WP_024317851.1 or WP_024318191.1.
- H+ + L-Lactaldehyde + NADH <=> (S)-Propane-1,2-diol + NAD+ in the cytosol. Lacaldehyde reductase (S-propane-1,2-diol forming) (EC 1.1.1.77), encoded by WP_024315350.1.
- Glycerol 3-phosphate + H2O => Glycerol + Phosphate in the cytosol. Glycerol-3-phosphatase (EC 3.1.3.21), encoded by WP_024316595.1.
- NAD+ + Butanol <=> Butanal + H+ + NADH in the cytosol. Alcohol dehydrogenase (butanol) (EC 1.1.1, 1.1.1.-), encoded by WP_024313655.1 or WP_024315350.1.
- Butanal + H2O + NAD+ => Butyrate (n-C4:0) + 2 H+ + NADH in the cytosol. Aldehyde dehydrogenase (butanal, NAD), encoded by WP_024318191.1.
- H2O + NAD+ + Phenylacetaldehyde <=> 2 H+ + NADH + Phenylacetic acid in the cytosol. Aldehyde dehydrogenase (phenylacetaldehyde, NAD) (EC 1.2.1.5), no gene assigned.
- ATP + CoA + Phenylacetic acid => AMP + Phenylacetyl-CoA + Diphosphate in the cytosol. Phenylacetate-CoA ligase (EC 6.2.1.30), encoded by WP_024316852.1.
- H+ + NADPH + O2 + Phenylacetyl-CoA => H2O + NADP+ + Ring 1,2-epoxyphenylacetyl-CoA in the cytosol. Ring 1,2-phenylacetyl-CoA epoxidase (NADPH), no gene assigned.
- Ring 1,2-epoxyphenylacetyl-CoA <=> 2-oxepin-2(3H)-ylideneacetyl-CoA in the cytosol. Ring 1,2-epoxyphenylacetyl-CoA isomerase (oxepin-CoA forming), encoded by WP_024316854.1.
- 2-oxepin-2(3H)-ylideneacetyl-CoA + 2 H2O + NADP+ => 3-oxo-5,6-dehydrosuberyl-CoA + 2 H+ + NADPH in the cytosol. Oxepin-CoA hydrolase/ 3-oxo-5,6-dehydrosuberyl-CoA semialdehyde dehydrogenase (NADP+), encoded by WP_024317935.1.
- 3-oxo-5,6-dehydrosuberyl-CoA + CoA => 2,3-dehydroadipyl-CoA + Acetyl-CoA in the cytosol. 3-oxo-5,6-dehydrosuberyl-CoA thiolase (EC 2.3.1.223), encoded by WP_024316854.1 and WP_024317942.1.
- 2,3-dehydroadipyl-CoA + H2O <=> (3S)-3-Hydroxyadipyl-CoA in the cytosol. 2,3-dehydroadipyl-CoA hydratase (EC 4.2.1.17), encoded by WP_024314745.1.
- (3S)-3-Hydroxyadipyl-CoA + NAD+ <=> H+ + NADH + 3-Oxoadipyl-CoA in the cytosol. 3-hydroxyadipyl-CoA dehydrogenase (NAD+) (EC 1.1.1.35), no gene assigned.
- Acetoacetate + Acetyl-CoA => Acetoacetyl-CoA + Acetate in the cytosol. Acetyl-CoA:acetoacetyl-CoA transferase (EC 2.8.3.8), no gene assigned.
- H2O + NADP+ + Propanal => 2 H+ + NADPH + Propionate (n-C3:0) in the cytosol. Aldehyde dehydrogenase (propanal, NADP), encoded by WP_024315222.1.
- ATP + CoA + Propionate (n-C3:0) => ADP + Phosphate + Propanoyl-CoA in the cytosol. Acetate-CoA ligase (ADP-forming) (EC 6.2.1.13), encoded by WP_024313225.1.
- Phosphate + Propanoyl-CoA => CoA + Propanoyl phosphate in the cytosol. Phosphate acetyltransferase (EC 2.3.1.8), no gene assigned.
- ADP + Propanoyl phosphate <=> ATP + Propionate (n-C3:0) in the cytosol. Propionate kinase (EC 2.7.2.15), encoded by WP_024314072.1.
- Allantoate + 2 H+ + 2 H2O => CO2 + 2 Ammonium + (-)-Ureidoglycolate in the cytosol. Allantoate amidohydrolase (EC 3.5.3.9), encoded by WP_024314485.1.
- D Arabinose <=> D-Ribulose in the cytosol. L-fucose isomerase (EC 5.3.1.3), encoded by WP_024314527.1.
- L-Arabinose <=> L-Ribulose in the cytosol. L-arabinose isomerase (EC 5.3.1.4), no gene assigned.
- ATP + L-Ribulose => ADP + H+ + L-Ribulose 5-phosphate in the cytosol. L-ribulokinase (L-ribulose) (EC 2.7.1.16), encoded by WP_024318452.1.
- L-Ribulose 5-phosphate <=> D-Xylulose 5-phosphate in the cytosol. L-ribulose-phosphate 4-epimerase (EC 5.1.3.4), encoded by WP_024315946.1.
- H2O + Cyclic diguanosine monophosphate => H+ + 5-Phosphoguanylyl(3->5)guanosine in the cytosol. 3,5-cyclic-nucleotide phosphodiesterase, encoded by WP_024313684.1 or WP_024316363.1 or WP_024316986.1 or WP_024317235.1 or WP_040680806.1.
- Cytidine + H2O => Cytosine + D-Ribose in the cytosol. Cytidine hydrolase (EC 3.2.2.8), encoded by WP_024312916.1.
- 2,4-Dihydroxyhept-2-enedioate => Pyruvate + Succinic semialdehyde in the cytosol. 2,4-dihydroxyhept-2-ene-1,7-dioic acid aldolase (EC 4.1.2.52), encoded by WP_024317592.1 or (WP_024317592.1 and WP_029710428.1).
- D-tartrate => H2O + Oxaloacetate in the cytosol. D(-)-tartrate dehydratase (EC 4.2.1.81), encoded by WP_024312806.1 or WP_024318207.1.
- L-Fucose <=> L-fuculose in the cytosol. L-fucose isomerase (EC 5.3.1.3), no gene assigned.
- ATP + L-fuculose => ADP + L-Fuculose 1-phosphate + H+ in the cytosol. L-fuculokinase (EC 2.7.1.51), encoded by WP_024317574.1.
- H2O + Sucrose 6-phosphate => D-Fructose + D-Glucose 6-phosphate in the cytosol. Beta-fructofuranosidase (EC 3.2.1.26), encoded by WP_024314592.1.
- ATP + D-Fructose => ADP + D-Fructose 6-phosphate + H+ in the cytosol. Hexokinase (D-fructose:ATP) (EC 2.7.1.4), encoded by WP_024314945.1 or WP_024316719.1.
- D-Mannose 6-phosphate <=> D-Fructose 6-phosphate in the cytosol. Mannose-6-phosphate isomerase (EC 5.3.1.8), encoded by WP_024319231.1 or WP_082321348.1.
- NAD+ + D-Sorbitol 6-phosphate <=> D-Fructose 6-phosphate + H+ + NADH in the cytosol. Sorbitol-6-phosphate dehydrogenase (EC 1.1.1.140), encoded by WP_024317581.1.
- D-Glucose <=> D-Fructose in the cytosol. Xylose isomerase (EC 5.3.1.5), encoded by WP_024314898.1.
- D-Glucose 1-phosphate <=> D-Glucose 6-phosphate in the cytosol. Phosphoglucomutase (EC 5.4.2.5), encoded by WP_024314936.1 or WP_024315819.1.
- D-Glucose 6-phosphate + UDPglucose => H+ + Alpha,alpha'-Trehalose 6-phosphate + UDP in the cytosol. Alpha,alpha-trehalose-phosphate synthase (UDP-forming) (EC 2.4.1.15), encoded by WP_024314465.1.
- H2O + Alpha,alpha'-Trehalose 6-phosphate => D-Glucose 6-phosphate + D-Glucose in the cytosol. Trehalose-6-phosphate hydrolase (EC 3.2.1.93), encoded by WP_024314168.1.
- H2O + Alpha,alpha'-Trehalose 6-phosphate => Phosphate + Trehalose in the cytosol. Trehalose-phosphatase (EC 3.1.3.12), encoded by WP_024314072.1 or WP_024314465.1 or WP_024314466.1.
- Trehalose <=> Maltose in the cytosol. Maltose trehalose isomerase (EC 5.4.99.16), encoded by WP_024314167.1.
- Formyl-CoA + Oxalate <=> Formate + Oxalyl-CoA in the cytosol. Formyl-CoA Transferase (EC 2.8.3.16), encoded by WP_024313648.1.
- ATP + D-Fructose 1-phosphate => ADP + D-Fructose 1,6-bisphosphate + H+ in the cytosol. Fructose-1-phosphate kinase (EC 2.7.1.56), no gene assigned.
- Glycerol 2-phosphate + H2O => Glycerol + Phosphate in the cytosol. Glycerol-2-phosphate phosphatase (EC 3.1.3.19), encoded by WP_024317273.1.
- D-Galactarate => 5-Dehydro-4-deoxy-D-glucarate + H2O in the cytosol. Galactarate dehydratase (EC 4.2.1.42), encoded by WP_037070171.1.
- 5-Dehydro-4-deoxy-D-glucarate => 2-Hydroxy-3-oxopropanoate + Pyruvate in the cytosol. 5-dehydro-4-deoxyglucarate aldolase (EC 4.1.2.20), encoded by WP_024317592.1.
- Hydroxypyruvate <=> 2-Hydroxy-3-oxopropanoate in the cytosol. Hydroxypyruvate isomerase (EC 5.3.1.22), encoded by WP_024315588.1.
- 2-Hydroxy-3-oxopropanoate + H+ + NADH <=> (R)-Glycerate + NAD+ in the cytosol. Tartronate semialdehyde reductase (EC 1.1.1.60), encoded by WP_024315587.1 or WP_024318286.1 or WP_024318290.1.
- D-Galactonate => 2-Dehydro-3-deoxy-D-galactonate + H2O in the cytosol. Galactonate dehydratase (EC 4.2.1.6), encoded by WP_024314319.1 or WP_024316386.1.
- 2-Dehydro-3-deoxy-D-galactonate + ATP => 2-Dehydro-3-deoxy-D-galactonate 6-phosphate + ADP + H+ in the cytosol. 2-dehydro-3-deoxygalactonokinase (EC 2.7.1.58), encoded by WP_024314318.1.
- H2O + Melibiose => D-Galactose + D-Glucose in the cytosol. A-galactosidase (melibiose) (EC 3.2.1.22), encoded by WP_024314606.1 or WP_024314611.1.
- ATP + D-Galactose <=> ADP + Alpha-D-Galactose 1-phosphate + H+ in the cytosol. Galactokinase (EC 2.7.1.6), no gene assigned.
- Alpha-D-Galactose 1-phosphate + UDPglucose <=> D-Glucose 1-phosphate + UDPgalactose in the cytosol. UDPglucose--hexose-1-phosphate uridylyltransferase (EC 2.7.7.12), no gene assigned.
- UDPglucose <=> UDPgalactose in the cytosol. UDPglucose 4-epimerase (EC 5.1.3.2), encoded by WP_024313085.1 or WP_024313252.1 or WP_024315413.1 or WP_024316240.1 or WP_024316863.1 or WP_024317153.1 or WP_024317388.1 or WP_024317389.1.
- D-Glucuronate <=> D-Fructuronate in the cytosol. Glucuronate isomerase (D-glucuronate) (EC 5.3.1.12), encoded by WP_024313368.1.
- D-Mannonate + NAD+ <=> D-Fructuronate + H+ + NADH in the cytosol. Mannonate oxidoreductase (EC 1.1.1.57), encoded by WP_024313369.1.
- D-Galacturonate <=> D-Tagaturonate in the cytosol. Glucuronate isomerase (D-galacturonate) (EC 5.3.1.12), encoded by WP_024313368.1.
- H+ + Hydroxypyruvate + NADH => (R)-Glycerate + NAD+ in the cytosol. Hydroxypyruvate reductase (NADH) (EC 1.1.1.81), encoded by WP_024313438.1 or WP_024315429.1 or WP_024315481.1 or WP_024315671.1 or WP_024316250.1 or WP_037070117.1.
- H+ + Hydroxypyruvate + NADPH => (R)-Glycerate + NADP+ in the cytosol. Hydroxypyruvate reductase (NADPH) (EC 1.1.1.81), encoded by WP_024313438.1 or WP_024315481.1 or WP_024315671.1.
- 5-Dehydro-D-gluconate + H+ + NADH <=> L-Idonate + NAD+ in the cytosol. L-idonate 5-dehydrogenase (EC 1.1.1.366), encoded by WP_024318549.1.
- 5-Dehydro-D-gluconate + H+ + NADPH => L-Idonate + NADP+ in the cytosol. L-indonate 5-dehydrogenase (NADP) (EC 1.1.1.264), encoded by WP_024318549.1.
- Myo-Inositol + NADP+ <=> H+ + NADPH + 2-Inosose in the cytosol. Ketoinositol reductase, encoded by WP_024313373.1 or WP_024317661.1.
- H2O + Lactose => D-Galactose + D-Glucose in the cytosol. B-galactosidase (EC 3.2.1.23), encoded by WP_024317357.1.
- H2O + Lactose => D-Galactose + D-Glucose in the periplasm. B-galactosidase (EC 3.2.1.23), no gene assigned.
- D-Malate + NAD+ => CO2 + NADH + Pyruvate in the cytosol. Malate decarboxylating oxidoreductase (decarboxylating) (EC 1.1.1.83), encoded by WP_024315487.1 or WP_024318285.1.
- 2-Methylcitrate => Cis-2-Methylaconitate + H2O in the cytosol. 2-methylcitrate dehydratase (EC 4.2.1.79), no gene assigned.
- Cis-2-Methylaconitate + H2O <=> Methylisocitrate in the cytosol. 2-methylisocitrate dehydratase (EC 4.2.1.99), encoded by WP_024315306.1.
- H2O + Maltoheptaose => D-Glucose + Maltohexaose in the cytosol. Maltodextrin glucosidase (maltoheptaose) (EC 3.2.1.20), encoded by WP_024312986.1.
- H2O + Maltohexaose => D-Glucose + Maltopentaose in the cytosol. Maltodextrin glucosidase (maltohexaose) (EC 3.2.1.20), encoded by WP_024312986.1.
- H2O + Maltopentaose => D-Glucose + Maltotetraose in the cytosol. Maltodextrin glucosidase (maltopentaose) (EC 3.2.1.74), encoded by WP_024312986.1.
- H2O + Maltotetraose => D-Glucose + Maltotriose in the cytosol. Maltodextrin glucosidase (maltotetraose), encoded by WP_024312986.1.
- H2O + Maltotriose => D-Glucose + Maltose in the cytosol. Maltodextrin glucosidase (maltotriose) (EC 3.2.1.20), encoded by WP_024312986.1.
- Maltotetraose => Maltosyltrehalose in the cytosol. Maltooligosyltrehalose synthase (maltotetraose), encoded by WP_024316334.1.
- H2O + Maltosyltrehalose => Maltose + Trehalose in the cytosol. Maltooligosyltrehalose trehalohydrolase (maltosyltrehalose), encoded by WP_024316335.1.
- Maltopentaose => Maltotriosyltrehalose in the cytosol. Maltooligosyltrehalose synthase (maltopentaose), encoded by WP_024316334.1.
- H2O + Maltotriosyltrehalose => Maltotriose + Trehalose in the cytosol. Maltooligosyltrehalose trehalohydrolase (maltotriosyltrehalose), encoded by WP_024316335.1.
- Maltohexaose => Maltotetraosyltrehalose in the cytosol. Maltooligosyltrehalose synthase (maltohexaose), encoded by WP_024316334.1.
- H2O + Maltotetraosyltrehalose => Maltotetraose + Trehalose in the cytosol. Maltooligosyltrehalose trehalohydrolase (maltotetraosyltrehalose), encoded by WP_024316335.1.
- Succinyl-CoA => (S)-Methylmalonyl-CoA in the cytosol. Methylmalonyl-CoA mutase, encoded by WP_024314631.1.
- H+ + (S)-Methylmalonyl-CoA => CO2 + Propanoyl-CoA in the cytosol. Methylmalonyl-CoA decarboxylase (EC 4.1.1.9), no gene assigned.
- (R)-Methylmalonyl-CoA <=> (S)-Methylmalonyl-CoA in the cytosol. Methylmalonyl-CoA epimerase (EC 5.1.99.1), encoded by WP_024314710.1.
- Succinyl-CoA => (R)-Methylmalonyl-CoA in the cytosol. Methylmalonyl-CoA mutase (EC 5.4.99.2), encoded by WP_024314631.1.
- D-Mannonate => 2-Dehydro-3-deoxy-D-gluconate + H2O in the cytosol. D-mannonate hydrolyase (EC 4.2.1.8), encoded by WP_024314138.1 or WP_024315205.1.
- 2-Dehydro-3-deoxy-D-gluconate + ATP => 2-Dehydro-3-deoxy-D-gluconate 6-phosphate + ADP + H+ in the cytosol. 2-dehydro-3-deoxygluconokinase (EC 2.7.1.45), encoded by WP_024313942.1.
- Maltoheptaose => Maltopentaosyltrehalose in the cytosol. Maltooligosyltrehalose synthase (maltoheptaose), encoded by WP_024316334.1.
- H2O + Maltopentaosyltrehalose => Maltopentaose + Trehalose in the cytosol. Maltooligosyltrehalose trehalohydrolase (maltopentaosyltrehalose), encoded by WP_024316335.1.
- 2-Phosphoglycolate + H2O => Glycolate + Phosphate in the cytosol. Phosphoglycolate phosphatase (EC 3.1.3.18), encoded by WP_024314326.1 or WP_024314936.1 or WP_037069758.1.
- Glycolate + Ubiquinone-8 => Glyoxylate + Ubiquinol-8 in the cytosol. Glycolate oxidase, encoded by WP_024314288.1.
- Glycolate + Menaquinone 8 => Glyoxylate + Menaquinol 8 in the cytosol. Glycolate oxidase, encoded by WP_024314288.1.
- 2-Demethylmenaquinone 8 + Glycolate => 2-Demethylmenaquinol 8 + Glyoxylate in the cytosol. Glycolate oxidase, encoded by WP_024314288.1.
- D-Mannose 1-phosphate <=> D-Mannose 6-phosphate in the cytosol. Phosphomannomutase (EC 5.4.2.8), encoded by WP_024315645.1.
- H2O + D-Mannose 6-phosphate => D-Mannose + Phosphate in the cytosol. Mannose 6-phosphate phosphatase, encoded by WP_024317149.1.
- ATP + D-Mannose => ADP + H+ + D-Mannose 6-phosphate in the cytosol. Hexokinase (D-mannose:ATP) (EC 2.7.1.7), encoded by WP_024314945.1.
- 2-Deoxy-D-ribose 1-phosphate <=> 2-Deoxy-D-ribose 5-phosphate in the cytosol. Phosphopentomutase 2 (deoxyribose) (EC 5.4.2.7), encoded by WP_024313417.1.
- 2-Deoxy-D-ribose 5-phosphate => Acetaldehyde + Glyceraldehyde 3-phosphate in the cytosol. Deoxyribose-phosphate aldolase (EC 4.1.2.4), encoded by WP_024313424.1.
- Acetaldehyde + H2O + NAD+ => Acetate + 2 H+ + NADH in the cytosol. Aldehyde dehydrogenase (acetaldehyde, NAD) (EC 1.2.1.5), encoded by WP_024315222.1 or WP_024315247.1 or WP_024316222.1 or WP_024317669.1 or WP_024317851.1 or WP_024318191.1.
- Acetaldehyde + H2O + NADP+ => Acetate + 2 H+ + NADPH in the cytosol. Aldehyde dehydrogenase (acetaldehyde, NADP) (EC 1.2.1.5), encoded by WP_024315222.1.
- L-Rhamnose <=> L-Rhamnulose in the cytosol. L-rhamnose isomerase (EC 5.3.1.14), encoded by WP_024317582.1.
- ATP + L-Rhamnulose => ADP + H+ + L-Rhamnulose 1-phosphate in the cytosol. Rhamnulokinase (EC 2.7.1.5), no gene assigned.
- H2O + Sucrose => D-Fructose + D-Glucose in the cytosol. Sucrose hydrolyzing enzyme (EC 3.2.1.48), encoded by WP_024312986.1 or WP_024314592.1.
- H2O + Uridine => D-Ribose + Uracil in the cytosol. Uridine hydrolase (EC 3.2.2.3), encoded by WP_024312916.1.
- 4-Methyl-2-oxopentanoate + CoA + Ferredoxin (oxidized form 4:2) <=> CO2 + H+ + Isovaleryl-CoA + Ferredoxin (reduced form 4:2) in the cytosol. 4-methyl-2-oxopentaoate dehydrogenase (ferredoxin), no gene assigned.
- D-Xylose <=> D-Xylulose in the cytosol. Xylose isomerase (EC 5.3.1.5), encoded by WP_024314898.1.
- ATP + D-Xylulose => ADP + H+ + D-Xylulose 5-phosphate in the cytosol. Xylulokinase (EC 2.7.1.17), encoded by WP_024314899.1 or WP_024318452.1.
- Gamma-glutamyl-gamma-butyraldehyde + H2O + NADP+ <=> Gamma-glutamyl-gamma aminobutyric acid + 2 H+ + NADPH in the cytosol. Gamma-glutamyl-gamma aminobutyric acid dehydrogenase (EC 1.2.1.-), encoded by WP_024317851.1.
- Gamma-glutamyl-gamma aminobutyric acid + H2O => 4-Aminobutanoate + L-Glutamate in the cytosol. Gamma-glutamyl-gamma-aminobutyric acid hydrolase (EC 3.5.1.94), encoded by WP_024315854.1.
- ATP + L-Glutamate + Putrescine => ADP + Gamma-glutamyl-putrescine + H+ + Phosphate in the cytosol. Gamma glutamyl putrescine synthase (EC 6.3.1.11), encoded by WP_029709921.1.
- Gamma-glutamyl-putrescine + H2O + O2 => Gamma-glutamyl-gamma-butyraldehyde + Hydrogen peroxide + Ammonium in the cytosol. Gamma glutamyl putrescine oxidase, encoded by WP_037069082.1.

Genes: WP_024315671.1, WP_024318552.1, WP_024318211.1, WP_024313225.1, WP_024316125.1, WP_024312916.1, WP_024313326.1, WP_024315350.1, WP_024312687.1, WP_024313655.1, WP_024315930.1, WP_024315222.1, WP_024315247.1, WP_024316222.1, WP_024317669.1, WP_024317851.1, WP_024318191.1, WP_024314485.1, WP_024314428.1, WP_024314527.1, WP_024313684.1, WP_024316363.1, WP_024316986.1, WP_024317235.1, WP_040680806.1, WP_024314318.1, WP_024313942.1, WP_024314319.1, WP_024314745.1, WP_024317592.1, WP_029710428.1, WP_024313424.1, WP_024312806.1, WP_024318207.1, WP_024317574.1, WP_024315584.1, WP_024314592.1, WP_024313648.1, WP_024317273.1, WP_024316808.1, WP_024316595.1, WP_037070171.1, WP_024316386.1, WP_024314606.1, WP_024314611.1, WP_024315854.1, WP_037069082.1, WP_029709921.1, WP_024314288.1, WP_024313965.1, WP_024314066.1, WP_024315594.1, WP_024312946.1, WP_024318551.1, WP_024313368.1, WP_024314945.1, WP_024316719.1, WP_024315588.1, WP_024313438.1, WP_024315429.1, WP_024315481.1, WP_024316250.1, WP_037070117.1, WP_024318549.1, WP_024313373.1, WP_024317661.1, WP_024317357.1, WP_024313656.1, WP_024315487.1, WP_024318285.1, WP_024319231.1, WP_082321348.1, WP_024313369.1, WP_024314560.1, WP_024315306.1, WP_024312986.1, WP_024314710.1, WP_024314631.1, WP_024317149.1, WP_024314138.1, WP_024315205.1, WP_024316335.1, WP_024316334.1, WP_024314167.1, WP_024317935.1, WP_024316854.1, WP_024317942.1, WP_024316852.1, WP_024314326.1, WP_024314936.1, WP_037069758.1, WP_024315819.1, WP_024315645.1, WP_024314072.1, WP_024313417.1, WP_024315878.1, WP_024312767.1, WP_024314545.1, WP_024314662.1, WP_024318452.1, WP_024315946.1, WP_024317582.1, WP_024317581.1, WP_024314168.1, WP_024314465.1, WP_024314466.1, WP_024315587.1, WP_024318286.1, WP_024318290.1, WP_024313085.1, WP_024313252.1, WP_024315413.1, WP_024316240.1, WP_024316863.1, WP_024317153.1, WP_024317388.1, WP_024317389.1, WP_024314898.1, WP_024314899.1